BIN3: predicted functional interactions
Reactome functional interaction network. Organism: Homo sapiens.

- BIN3 has a predicted functional interaction (classifier score) with RIN3 (0.89).